# Cobalamin transport and metabolism - Halocatena salina
KEGG pathway haad04980
Organism: Halocatena salina (Prokaryotes > Archaea > Methanobacteriota > Halocatena)
Derived from the reference map by orthology, which does not show that the pathway is active here.
Class: Organismal Systems > Digestive system

## Interactions and regulation (reference wiring, genes placed by orthology)
  Key: -> activation, -| inhibition, => induced expression, =| repressed expression, --- binding, -+- dissociation, ..> indirect effect, -/- lost interaction, ... state change.
  MW046_02660 [MMAB] -> Cob(II)alamin (binding/association)
  Cobamide coenzyme --- meaB

## Genes
  MW046_02660: cob(I)yrinic acid a,c-diamide adenosyltransferase [K00798; EC 2.5.1.17]
  meaB (MW046_05670): GTPase [K07588; EC 3.6.5.-]
